Pyridoxal 5'-phosphate biosynthesis in Cellulomonas fimi ATCC 484

Class: Cofactor biosynthesis. Proteins placed by automatic annotation (unreviewed entries).

Member: pyridoxal 5'-phosphate synthase (glutamine hydrolyzing) (EC 4.3.3.6). Genes: pdxS (Celf_2036, F4H0B9)
  aldehydo-D-ribose 5-phosphate + D-glyceraldehyde 3-phosphate + L-glutamine = pyridoxal 5'-phosphate + L-glutamate + phosphate + 3 H2O + H(+) [RHEA:31507]
Member: pyridoxal 5'-phosphate synthase (glutamine hydrolyzing) (EC 4.3.3.6); glutaminase (EC 3.5.1.2). Genes: pdxT (Celf_2033, F4H0B6)
  aldehydo-D-ribose 5-phosphate + D-glyceraldehyde 3-phosphate + L-glutamine = pyridoxal 5'-phosphate + L-glutamate + phosphate + 3 H2O + H(+) [RHEA:31507]
  L-glutamine + H2O = L-glutamate + NH4(+) [RHEA:15889]
